One subsystem of EMBL GEMs Planococcus maritimus Y42, a genome-scale metabolic model of Planococcus maritimus Y42: 5 reactions and 1 gene.
The model file names no subsystems; reactions are grouped by the subsystem or pathway that their identifiers have in BiGG, VMH, KEGG or MetaCyc, so a group may be only a fragment of its pathway.

1. Nitrate reductase (Ubiquinol-8)
   Ubiquinol-8 [cytosol] + Nitrate [periplasm] → Ubiquinone-8 [cytosol] + H2O [periplasm] + Nitrite [periplasm]

2. Nitrite Reductase (Ubiquinole-8, periplasm)
   3 Ubiquinol-8 [cytosol] + 2 H+ [periplasm] + Nitrite [periplasm] → 3 Ubiquinone-8 [cytosol] + 2 H2O [periplasm] + Ammonium [periplasm]

3. Nitrite Reductase (Menaquinole-8, periplasm)
   3 Menaquinol 8 [cytosol] + 2 H+ [periplasm] + Nitrite [periplasm] → 3 Menaquinone 8 [cytosol] + 2 H2O [periplasm] + Ammonium [periplasm]

4. Nitric oxide dioxygenase, EC 1.14.12.17
   NADH + 2 Nitric oxide + 2 O2 → H+ + NAD+ + 2 Nitrate  (cytosol)
   Genes: WP_077590299.1

5. Nitric oxide dioxygenase, EC 1.14.12.17
   NADPH + 2 Nitric oxide + 2 O2 → H+ + NADP+ + 2 Nitrate  (cytosol)
   Genes: WP_077590299.1

Subsystem: Nitrogen metabolism